# Cell cycle organisation > mitosis and meiosis > metaphase to anaphase transition

Organism: Triticum dicoccoides
Source: MapMan bin assignment (PLAZA 5.0)

Cell cycle organisation > mitosis and meiosis > metaphase to anaphase transition > Anaphase-Promoting Complex/Cyclosome (APC/C)-dependent ubiquitination (42):
LOC119276208 LOC119292036 LOC119301345 LOC119302096 LOC119303807 LOC119304130 LOC119307100 LOC119308908 LOC119310899 LOC119312510 LOC119316905 LOC119317375 LOC119317540 LOC119318198 LOC119324270 LOC119324934 LOC119325999 LOC119355460 LOC119356329 LOC119364589 LOC119364667 LOC119364909 LOC119365502 TRIDC1AG061670 TRIDC1BG039230
TRIDC1BG070640 TRIDC2AG049730 TRIDC2BG053240 TRIDC3AG025950 TRIDC3AG074680 TRIDC3BG029680 TRIDC3BG085980 TRIDC4AG009930 TRIDC4AG016320 TRIDC4BG032630 TRIDC4BG040750 TRIDC5AG002880 TRIDC6AG030610 TRIDC6BG037720 TRIDC6BG048260 TRIDC6BG062470 TRIDC6BG064830

Identifier: 13.3.3
Parent bin: Cell cycle organisation > mitosis and meiosis
Child terms with annotated genes: Cell cycle organisation > mitosis and meiosis > metaphase to anaphase transition > Anaphase-Promoting Complex/Cyclosome (APC/C)-dependent ubiquitination (42)
